EMBL GEMs Alicyclobacillus pomorum DSM 14955: Lysine biosynthesis
Organism: Alicyclobacillus pomorum DSM 14955
3 reactions and 2 genes.
The model file names no subsystems; reactions are grouped by the subsystem or pathway that their identifiers have in BiGG, VMH, KEGG or MetaCyc, so a group may be only a fragment of its pathway.

1. L-2,3,4,5-tetrahydrodipicolinate N2-acetyltransferase (THPAT), EC 2.3.1.89
   Acetyl-CoA + H2O + 2,3,4,5-Tetrahydrodipicolinate => CoA + N-Acetyl-L-2-amino-6-oxopimelate  (cytosol)
   Genes: WP_084453630.1

2. E N-acetyl-L,L-diaminopimelate aminotransferase (ADAPAT), EC 2.6.1.-
   L-Glutamate + N-Acetyl-L-2-amino-6-oxopimelate <=> 2-Oxoglutarate + N6-Acetyl-LL-2,6-diaminoheptanedioate  (cytosol)
   Genes: WP_026965201.1

3. N-acetyl-L,L-diaminopimelate deacetylase (DAPDA), EC 3.5.1.47
   H2O + N6-Acetyl-LL-2,6-diaminoheptanedioate <=> LL-2,6-Diaminoheptanedioate + Acetate  (cytosol)